One subsystem of EMBL GEMs Aquiflexum balticum DSM 16537, a genome-scale metabolic model of Aquiflexum balticum DSM 16537: 4 reactions and 2 genes.
The model file names no subsystems; reactions are grouped by the subsystem or pathway that their identifiers have in BiGG, VMH, KEGG or MetaCyc, so a group may be only a fragment of its pathway.

1. 3 4 dihydroxyphenylacetate 2 3 dioxygenase, EC 1.13.11.15
   O2 + 3-4-Dihydroxyphenylacetate -> H+ + 2-Hydroxy-5-carboxymethylmuconate-Semialdehyde  (cytosol)

2. 4 carboxy 2 hydroxymuconate 6 semialdehyde dehydrogenase, EC 1.2.1.60
   H2O + NAD+ + 2-Hydroxy-5-carboxymethylmuconate-Semialdehyde -> 2 H+ + NADH + 5-Carboxymethyl-2-hydroxymuconate  (cytosol)

3. 5 carboxymethyl 2 hydroxymuconate delta isomerase, EC 5.3.3.10
   5-Carboxymethyl-2-hydroxymuconate -> 5-Carboxy-2-oxohept-3-enedioate  (cytosol)
   Genes: WP_084120206.1

4. 5 carboxy 2 oxohept 3 enedioate decarboxylation
   H+ + 5-Carboxy-2-oxohept-3-enedioate -> CO2 + 2-Hydroxyhepta-2-4-dienedioate  (cytosol)
   Genes: WP_084121655.1

Subsystem: 4 hydroxyphenylacetate catabolism